Organism: Polynucleobacter brandtiae. Proteins placed by automatic annotation (unreviewed entries).

Sub-pathway: protoheme from protoporphyrin-IX
Step 1 of 1: protoporphyrin ferrochelatase (EC 4.98.1.1); coproporphyrin ferrochelatase (EC 4.99.1.9). Genes: hemH (B0G85_1341, A0A2M8VPY9)
  heme b + 2 H(+) = protoporphyrin IX + Fe(2+) [RHEA:22584]
  Fe-coproporphyrin III + 2 H(+) = coproporphyrin III + Fe(2+) [RHEA:49572]

Pathway: protoheme biosynthesis (porphyrin-containing compound metabolism) in Polynucleobacter brandtiae.
